Pathway: Phosphonate and phosphinate metabolism - Comamonas terrigena
KEGG pathway ctez00440
Organism: Comamonas terrigena (Prokaryotes > Bacteria > Betaproteobacteria > Comamonas)
Projected from a reference pathway through KEGG orthologs, so not all of it need apply to this organism.
Only part of this genome's gene assignments is listed here.
Class: Metabolism > Metabolism of other amino acids

Natural products containing carbon-phosphorous bonds, so-called C-P compounds, are derivatives of phosphonate and phosphinate with substitution of alkyl group for hydrogen of phosphorus-hydrogen bonds. C-P compounds have been found in many organisms, but only protists and bacteria, mostly Actinobacteria, have biosynthetic capacity. A common reaction in the biosynthetic pathway is C-P bond forming reaction from phosphoenolpyruvate (PEP) to phosphonopyruvate (PnPy) catalyzed by PEP phosphomutase. 2-Aminoethylphosphonate (AEP) is the most abundant C-P compound in the natural world. AEP derivatives include phosphonoprotein, phosphonoglycan, and phosphonolipid. Other known C-P compounds are bioactive substances used in medicine (antibiotics) and agriculture (herbicide) such as fosfomycin, FR-33289, rhizocticin, and bialaphos.

## Reactions
* Phosphonoacetaldehyde => Acetaldehyde. Phosphonoacetaldehyde + H2O <=> Acetaldehyde + Orthophosphate (R00747, EC 3.11.1.1). Catalysed by phosphonoacetaldehyde hydrolase: phnX (CT3_30690).
* N-Monomethyl-2-aminoethylphosphonate => Phosphonoacetaldehyde. N-Monomethyl-2-aminoethylphosphonate + Oxygen + H2O <=> Phosphonoacetaldehyde + Methylamine + Hydrogen peroxide (R13384, EC 1.5.3.27). Catalysed by 2-(methylaminoethyl)phosphonate oxidase: CT3_36670.
* 2-Aminoethylphosphonate => Phosphonoacetaldehyde. 2-Aminoethylphosphonate + Oxygen + H2O <=> Phosphonoacetaldehyde + Ammonia + Hydrogen peroxide (R13389, EC 1.5.3.27). Catalysed by 2-(methylaminoethyl)phosphonate oxidase: CT3_36670.
